# Toluene degradation - Planococcus sp. Y42
KEGG pathway pmar00623
Organism: Planococcus sp. Y42 (Prokaryotes > Bacteria > Bacilli > Planococcus)
Projected from a reference pathway through KEGG orthologs, so not all of it need apply to this organism.
Class: Metabolism > Xenobiotics biodegradation and metabolism

Reactions:
  Benzyl alcohol => Benzaldehyde. Benzyl alcohol + NAD+ <=> Benzaldehyde + NADH + H+ (R01763, EC 1.1.1.90). Catalysed by aryl-alcohol dehydrogenase: B0X71_17125.
  4-Methylcatechol => 3-Methyl-cis,cis-hexadienedioate. 4-Methylcatechol + Oxygen <=> 3-Methyl-cis,cis-hexadienedioate (R05299, EC 1.13.11.1). Catalysed by catechol 1,2-dioxygenase: B0X71_17070.
  3-Methyl-cis,cis-hexadienedioate => 4-Methylmuconolactone. 4-Methylmuconolactone <=> 3-Methyl-cis,cis-hexadienedioate (R05300, EC 5.5.1.1). Catalysed by muconate cycloisomerase: B0X71_17040.
  3-Methyl-cis,cis-hexadienedioate <=> 3-Methylmuconolactone (R09229, EC 5.5.1.1). Catalysed by muconate cycloisomerase: B0X71_17040.
